A KEGG organism pathway
Organism: Cetobacterium somerae (Prokaryotes > Bacteria > Fusobacteriota > Cetobacterium)
Projected from a reference pathway through KEGG orthologs, so not all of it need apply to this organism.

Reaction sequence 1 (genes listed for only part of it)
(1) Ammonia => L-Glutamine. ATP + L-Glutamate + Ammonia <=> ADP + Orthophosphate + L-Glutamine (R00253, EC 6.3.1.2). Catalysed by glutamine synthetase: MKD34_06110.
(2) L-Glutamine => Carbamoyl phosphate. 2 ATP + L-Glutamine + HCO3- + H2O <=> 2 ADP + Orthophosphate + L-Glutamate + Carbamoyl phosphate (R00575, EC 6.3.5.5). Catalysed by carbamoyl-phosphate synthase large subunit: carB (MKD34_06715); carbamoyl-phosphate synthase small subunit: MKD34_06720.
(3) Carbamoyl phosphate => L-Citrulline. Reaction R01398. No gene is listed for this step.
(4) L-Citrulline => N-(L-Arginino)succinate. ATP + L-Citrulline + L-Aspartate <=> AMP + Diphosphate + N-(L-Arginino)succinate (R01954, EC 6.3.4.5). Catalysed by argininosuccinate synthase: MKD34_05605.
(5) N-(L-Arginino)succinate => L-Arginine. N-(L-Arginino)succinate <=> Fumarate + L-Arginine (R01086, EC 4.3.2.1). Catalysed by argininosuccinate lyase: argH (MKD34_00585).
(6) L-Arginine => CO2 + Ammonia. Reaction R13308. No gene is listed for this step.

Further reactions
* L-Glutamine => Ammonia. L-Glutamine + H2O <=> L-Glutamate + Ammonia (R00256, EC 3.5.1.2, 6.3.5.5). Catalysed by glutaminase: glsA (MKD34_09340), glsA (MKD34_10895), glsA (MKD34_11695); carbamoyl-phosphate synthase large subunit: carB; carbamoyl-phosphate synthase small subunit: MKD34_06720.
* 2-Oxoglutarate => L-Glutamate. L-Aspartate + 2-Oxoglutarate <=> Oxaloacetate + L-Glutamate (R00355, EC 2.6.1.1). Catalysed by aspartate aminotransferase: MKD34_06635, MKD34_07305.

This pathway is Arginine biosynthesis - Cetobacterium somerae.
KEGG pathway csom00220
Class: Metabolism > Amino acid metabolism
